Isopentenyl diphosphate biosynthesis via mevalonate pathway in Fusarium venenatum

Class: Isoprenoid biosynthesis. Proteins placed by automatic annotation (unreviewed entries).

Sub-pathway: isopentenyl diphosphate from (R)-mevalonate
Step 1 of 3: mevalonate kinase (EC 2.7.1.36). Genes: A0A2L2TXJ8
  (R)-mevalonate + ATP = (R)-5-phosphomevalonate + ADP + H(+) [RHEA:17065]
Step 2 of 3: phosphomevalonate kinase (EC 2.7.4.2). Genes: A0A2L2SQF3
  (R)-5-phosphomevalonate + ATP = (R)-5-diphosphomevalonate + ADP [RHEA:16341]
Step 3 of 3: diphosphomevalonate decarboxylase (EC 4.1.1.33). Genes: A0A2L2T912
  (R)-5-diphosphomevalonate + ATP = isopentenyl diphosphate + ADP + CO2 + phosphate [RHEA:23732]

Not placed at a step:
Other members. Genes: A0A2L2TGL1
